L-threonine degradation via oxydo-reductase pathway in Tannerella forsythia 92A2

Class: Amino-acid degradation. Proteins placed by automatic annotation (unreviewed entries).

Sub-pathway: glycine from L-threonine
Step 2 of 2: glycine C-acetyltransferase (EC 2.3.1.29). Genes: kbl (BFO_2989, G8UPR7)
  glycine + acetyl-CoA = (2S)-2-amino-3-oxobutanoate + CoA [RHEA:20736]
